Gut microbiome atlas model msp_0922: Tryptophan metabolism
Organism: unclassified Ruminococcaceae (metagenomic species pangenome msp_0922)
5 reactions.
The model file names no subsystems; reactions are grouped by the subsystem or pathway that their identifiers have in BiGG, VMH, KEGG or MetaCyc, so a group may be only a fragment of its pathway.

1. L-Tryptophan:oxygen 2-oxidoreductase(decarboxylating) (rxn00479), EC 1.13.12.3
   O2 + L-Tryptophan -> H2O + CO2 + Indole-3-acetamide  (cytosol)

2. Indole-3-acetamide amidohydrolase (rxn02222), EC 3.5.1.4
   H2O + Indole-3-acetamide -> NH3 + Indoleacetate  (cytosol)

3. N-Formylanthranilate amidohydrolase (rxn00729), EC 3.5.1.9
   H2O + Formylanthranilate <-> Formate + H+ + Anthranilate  (cytosol)

4. N-Formyl-L-kynurenine amidohydrolase (rxn01437), EC 3.5.1.9
   H2O + N-Formylkynurenine <-> Formate + H+ + L-Kynurenine  (cytosol)

5. Aryl-formylamine amidohydrolase (rxn03362), EC 3.5.1.9
   H2O + 5-Hydroxy-N-formylkynurenine <-> Formate + H+ + 5-Hydroxykynurenine  (cytosol)